AGORA2 Novosphingobium aricivorans DSM 12444: Fructose and mannose metabolism
Organism: Novosphingobium aricivorans DSM 12444
9 reactions and 9 genes.
Reactions are grouped by the subsystem they have in other AGORA2 strains.

reaction | equation | compartment | EC | gene rule | PMID
Mannose-1-Phosphate Guanylyltransferase (GDP) | GDP + H+ + D-Mannose 1-phosphate => GDP-alpha-D-mannose(2-) + phosphate | cytoplasm | 2.7.7.22 | SARO_RS03710 | -
GDP-D-mannose:NAD+ 6-oxidoreductase | GDP-alpha-D-mannose(2-) + H2O + 2 NAD+ <=> GDP-D-mannuronate + 3 H+ + 2 NADH | cytoplasm | 1.1.1.132 | SARO_RS16350 | -
Alpha-galactosidase (EC 3.2.1.22) | H2O + mannotriose (beta-1,4) <=> D-Galactose + Melibiose | cytoplasm | 3.2.1.22 | SARO_RS09405 | -
Phosphomannomutase | D-Mannose 1-phosphate <=> D-Mannose 6-phosphate | cytoplasm | 5.4.2.8 | SARO_RS16840 or SARO_RS19825 | -
Mannose-6-Phosphate Isomerase | D-Mannose 6-phosphate <=> D-Fructose 6-phosphate | cytoplasm | 5.3.1.8 | SARO_RS03715 | -
L-rhamnose isomerase | L-Rhamnose <=> L-Rhamnulose | cytoplasm | 5.3.1.14 | SARO_RS08640 | -
Rhamnulose-1-phosphate aldolase | L-Rhamnulose 1-phosphate <=> Dihydroxyacetone phosphate + (S)-lactaldehyde | cytoplasm | 4.1.2.19 | SARO_RS08630 and SARO_RS08630 | -
xylose isomerase | D-glucose <=> D-Fructose | cytoplasm | 5.3.1.5 | SARO_RS03785 | -
Hexokinase (D-Fructose:ATP) | ATP + D-Fructose => ADP + D-Fructose 6-phosphate + H+ | cytoplasm | 2.7.1.1, 2.7.1.4 | - | -

Genes: SARO_RS16350, SARO_RS03710, SARO_RS03715, SARO_RS09405, SARO_RS16840, SARO_RS19825, SARO_RS08640, SARO_RS08630, SARO_RS03785